L-lysine biosynthesis via DAP pathway in Schinkia azotoformans LMG 9581

Class: Amino-acid biosynthesis. Proteins placed by automatic annotation (unreviewed entries).

Sub-pathway: (S)-tetrahydrodipicolinate from L-aspartate
Step 1 of 4: aspartate kinase (EC 2.7.2.4). Genes: BAZO_15794 (K6CUL3), BAZO_15369 (K6D7K0)
  L-aspartate + ATP = 4-phospho-L-aspartate + ADP [RHEA:23776]
Step 2 of 4: aspartate-semialdehyde dehydrogenase (EC 1.2.1.11). Genes: asd (BAZO_15789, K6DT25)
  L-aspartate 4-semialdehyde + phosphate + NADP(+) = 4-phospho-L-aspartate + NADPH + H(+) [RHEA:24284]
Step 3 of 4: 4-hydroxy-tetrahydrodipicolinate synthase (EC 4.3.3.7). Genes: dapA (BAZO_15799, K6D784), dapA (BAZO_05160, K6DJA7), dapA (BAZO_17864, K6DS14)
  L-aspartate 4-semialdehyde + pyruvate = (2S,4S)-4-hydroxy-2,3,4,5-tetrahydrodipicolinate + H2O + H(+) [RHEA:34171]
Step 4 of 4: 4-hydroxy-tetrahydrodipicolinate reductase (EC 1.17.1.8). Genes: dapB (BAZO_09211, K6DG74)
  (S)-2,3,4,5-tetrahydrodipicolinate + NAD(+) + H2O = (2S,4S)-4-hydroxy-2,3,4,5-tetrahydrodipicolinate + NADH + H(+) [RHEA:35323]
  (S)-2,3,4,5-tetrahydrodipicolinate + NADP(+) + H2O = (2S,4S)-4-hydroxy-2,3,4,5-tetrahydrodipicolinate + NADPH + H(+) [RHEA:35331]

Sub-pathway: DL-2,6-diaminopimelate from (S)-tetrahydrodipicolinate
Step 1 of 1: diaminopimelate dehydrogenase (EC 1.4.1.16). Genes: BAZO_00625 (K6ECH5)
  meso-2,6-diaminopimelate + NADP(+) + H2O = (S)-2-amino-6-oxoheptanedioate + NH4(+) + NADPH + H(+) [RHEA:13561]

Sub-pathway: L-lysine from DL-2,6-diaminopimelate
Step 1 of 1: diaminopimelate decarboxylase (EC 4.1.1.20). Genes: lysA (BAZO_18978, K6BVZ7)
  meso-2,6-diaminopimelate + H(+) = L-lysine + CO2 [RHEA:15101]
